L-methionine biosynthesis via de novo pathway in Emergomyces africanus

Class: Amino-acid biosynthesis. Proteins placed by automatic annotation (unreviewed entries).

Sub-pathway: L-homoserine from L-aspartate
Step 2 of 3: aspartate-semialdehyde dehydrogenase (EC 1.2.1.11). Genes: ACJ72_05418 (A0A1B7NU35)
  L-aspartate 4-semialdehyde + phosphate + NADP(+) = 4-phospho-L-aspartate + NADPH + H(+) [RHEA:24284]
Step 3 of 3: homoserine dehydrogenase (EC 1.1.1.3). Genes: ACJ72_05485 (A0A1B7NTS5)
  L-homoserine + NADP(+) = L-aspartate 4-semialdehyde + NADPH + H(+) [RHEA:15761]

Not placed at a step:
Other members. Genes: ACJ72_02314 (A0A1B7P2S5)
